A KEGG organism pathway
Organism: Trachymyrmex septentrionalis (Eukaryotes > Animals > Insects > Hymenoptera)
The steps and any description are KEGG's general ones. This genome's genes are matched to them by orthology.
Only part of this genome's gene assignments is listed here.

Reactions
* Phenylpyruvate <=> L-Phenylalanine. L-Phenylalanine + 2-Oxoglutarate <=> Phenylpyruvate + L-Glutamate (R00694, EC 2.6.1.1, 2.6.1.5). Catalysed by tyrosine aminotransferase: Tat (108754098); aspartate aminotransferase, mitochondrial: Got2 (108745795).
* 3-(4-Hydroxyphenyl)pyruvate <=> L-Tyrosine. L-Tyrosine + 2-Oxoglutarate <=> 3-(4-Hydroxyphenyl)pyruvate + L-Glutamate (R00734, EC 2.6.1.1, 2.6.1.5). Catalysed by tyrosine aminotransferase: Tat; aspartate aminotransferase, mitochondrial: Got2.
* L-Phenylalanine => L-Tyrosine. Tetrahydrobiopterin + L-Phenylalanine + Oxygen <=> Dihydrobiopterin + L-Tyrosine + H2O (R01795, EC 1.14.16.1). Catalysed by phenylalanine-4-hydroxylase: Hn (108747575).

Name of this pathway: Phenylalanine, tyrosine and tryptophan biosynthesis - Trachymyrmex septentrionalis
KEGG pathway tsep00400
Class: Metabolism > Amino acid metabolism
